RNA biosynthesis > DNA-dependent RNA polymerase (Pol) complexes > Pol II catalytic components
Lupinus albus, MapMan bin assignment (PLAZA 5.0)

Identifier: 15.1.2
Parent bin: RNA biosynthesis > DNA-dependent RNA polymerase (Pol) complexes
Child terms with annotated genes: RNA biosynthesis > DNA-dependent RNA polymerase (Pol) complexes > Pol II catalytic components > subunit 1 (3); RNA biosynthesis > DNA-dependent RNA polymerase (Pol) complexes > Pol II catalytic components > subunit 2 (2)

RNA biosynthesis > DNA-dependent RNA polymerase (Pol) complexes > Pol II catalytic components > subunit 1 (3):
- Lalb_Chr09g0321431
- Lalb_Chr16g0377371
- Lalb_Chr17g0338771

RNA biosynthesis > DNA-dependent RNA polymerase (Pol) complexes > Pol II catalytic components > subunit 2 (2):
Lalb_Chr18g0059641, Lalb_Chr20g0121921
